Carbon fixation in photosynthetic organisms in Lentilactobacillus parakefiri
Subsystem of Lactobacillus parakefiri strain OG2 (Tjmoutinho/Lactobacillus), a genome-scale metabolic model of Lentilactobacillus parakefiri. It holds 3 reactions and 4 genes.
The model file names no subsystems; reactions are grouped by the subsystem or pathway that their identifiers have in BiGG, VMH, KEGG or MetaCyc, so a group may be only a fragment of its pathway.

1. Sedoheptulose 1,7-bisphosphate D-glyceraldehyde-3-phosphate-lyase (rxn01334_c), EC 4.1.2.-, 4.1.2.13
   Sedoheptulose 1,7-bisphosphate <-> Glycerone-phosphate + D-Erythrose4-phosphate  (cytosol)
   Genes: 152332_._4_._peg_._1496

2. Sedoheptulose 1,7-bisphosphate 1-phosphohydrolase (rxn01345_c), EC 3.1.3.11, 3.1.3.37
   H2O + Sedoheptulose 1,7-bisphosphate -> Phosphate + Sedoheptulose7-phosphate  (cytosol)
   Genes: 152332_._4_._peg_._304

3. D-fructose-6-phosphate D-erythrose-4-phosphate-lyase (adding phosphate; acetyl-phosphate-forming) (rxn00548_c), EC 4.1.2.22
   Phosphate + D-fructose-6-phosphate -> H2O + Acetylphosphate + D-Erythrose4-phosphate  (cytosol)
   Genes: 152332_._4_._peg_._1682 or 152332_._4_._peg_._2635

Genes: 152332_._4_._peg_._1496, 152332_._4_._peg_._304, 152332_._4_._peg_._1682, 152332_._4_._peg_._2635